L-methionine biosynthesis via de novo pathway in Nocardioides psychrotolerans

Class: Amino-acid biosynthesis. Proteins placed by automatic annotation (unreviewed entries).

Sub-pathway: L-homoserine from L-aspartate
Step 1 of 3: aspartate kinase (EC 2.7.2.4). Genes: SAMN05216561_103134 (A0A1I3DYA9)
  L-aspartate + ATP = 4-phospho-L-aspartate + ADP [RHEA:23776]
Step 2 of 3: aspartate-semialdehyde dehydrogenase (EC 1.2.1.11). Genes: asd (SAMN05216561_103133, A0A1I3DXY6)
  L-aspartate 4-semialdehyde + phosphate + NADP(+) = 4-phospho-L-aspartate + NADPH + H(+) [RHEA:24284]
Step 3 of 3: homoserine dehydrogenase (EC 1.1.1.3). Genes: SAMN05216561_104147 (A0A1I3EZB1)
  L-homoserine + NAD(+) = L-aspartate 4-semialdehyde + NADH + H(+) [RHEA:15757]
  L-homoserine + NADP(+) = L-aspartate 4-semialdehyde + NADPH + H(+) [RHEA:15761]

Sub-pathway: L-methionine from L-homocysteine (MetH route)
Step 1 of 1: methionine synthase (EC 2.1.1.13). Genes: SAMN05216561_11196 (A0A1I3K0J7)
  (6S)-5-methyl-5,6,7,8-tetrahydrofolate + L-homocysteine = (6S)-5,6,7,8-tetrahydrofolate + L-methionine [RHEA:11172]
